A KEGG organism pathway
Organism: Intrasporangium calvum (Prokaryotes > Bacteria > Actinomycetota > Intrasporangium)
Genes are placed on KEGG's reference pathway by orthology. The organism may not use every step.
Only part of this genome's gene assignments is listed here.

## Genes
* Intca_2083: arsenite efflux ATP-binding protein ArsA [K01551; EC 7.3.2.7, 7.3.-.-]
* Intca_2501: protein translocase subunit secA [K03070; EC 7.4.2.8]
* Intca_2286: signal peptidase I [K03100; EC 3.4.21.89]
* Intca_2287: signal peptidase I [K03100; EC 3.4.21.89]
* Intca_1529: signal peptidase II [K03101; EC 3.4.23.36]
* Intca_2296: signal recognition particle subunit FFH/SRP54 (srp54) [K03106; EC 3.6.5.4]

This pathway is Protein export - Intrasporangium calvum.
KEGG pathway ica03060
Class: Genetic Information Processing > Folding, sorting and degradation

The protein export is the active transport of proteins from the cytoplasm to the exterior of the cell, or to the periplasmic compartment in Gram-negative bacteria. The sec dependent pathway is the general protein export system that transports newly synthesized proteins into or across the cell membrane. The translocation channel is formed from a conserved trimeric membrane protein complex, called the Sec61/SecY complex. The twin-arginine translocation (Tat) pathway is another protein transport system that transports folded proteins in bacteria, archaea, and chloroplasts. Many Tat systems comprise three functionally different membrane proteins, TatA, TatB, and TatC, but TatA and TatE seem to have overlapping functions, with TatA having by far the more important role.
